Organism: Hungatella hathewayi WAL-18680. Proteins placed by automatic annotation (unreviewed entries).

Sub-pathway: (4-hydroxyphenyl)pyruvate from prephenate (NAD(+) route)
Step 1 of 1: prephenate dehydrogenase (EC 1.3.1.12). Genes: HMPREF9473_01708 (G5IDY1)
  prephenate + NAD(+) = 3-(4-hydroxyphenyl)pyruvate + CO2 + NADH [RHEA:13869]

Pathway: L-tyrosine biosynthesis (amino-acid biosynthesis) in Hungatella hathewayi WAL-18680.
